Purine catabolism in Clostridium sporosphaeroides DSM 1294
Subsystem of AGORA2 Clostridium sporosphaeroides DSM 1294, a genome-scale metabolic model of Clostridium sporosphaeroides DSM 1294, version 2.01. It holds 8 reactions and 7 genes.

- 5-amino-1-(5-phospho-D-ribosyl)imidazole-4-carboxylate + H+ → 5-amino-1-(5-phospho-D-ribosyl)imidazole + CO2 in the cytosol. 5aizc decarboxylase (EC 4.1.1.21), encoded by (unknown gene and g.29574.CDS.3262) or g.29574.CDS.3262.
- 2-deoxyadenosine + phosphate ⇌ 2-Deoxy-D-ribose 1-phosphate + Adenine in the cytosol. Purine-Nucleoside Phosphorylase (Deoxyadenosine) (EC 2.4.2.1), encoded by g.29574.CDS.2873 or g.29574.CDS.2052.
- Deoxyguanosine + phosphate ⇌ 2-Deoxy-D-ribose 1-phosphate + Guanine in the cytosol. Purine-Nucleoside Phosphorylase (Deoxyguanosine) (EC 2.4.2.1, 2.4.2.4), encoded by g.29574.CDS.2052 or g.29574.CDS.2873.
- Deoxyinosine + phosphate ⇌ 2-Deoxy-D-ribose 1-phosphate + Hypoxanthine in the cytosol. Purine-Nucleoside Phosphorylase (Deoxyinosine) (EC 2.4.2.1, 2.4.2.4), encoded by g.29574.CDS.2052 or g.29574.CDS.2873.
- Inosine + phosphate ⇌ Hypoxanthine + alpha-D-Ribose 1-phosphate in the cytosol. Purine-Nucleoside Phosphorylase (Inosine) (EC 2.4.2.1, 2.4.2.15), encoded by g.29574.CDS.2873 or g.29574.CDS.2052.
- Guanosine + phosphate ⇌ Guanine + alpha-D-Ribose 1-phosphate in the cytosol. Purine-Nucleoside Phosphorylase (Guanosine) (EC 2.4.2.1, 2.4.2.15), encoded by g.29574.CDS.2873 or g.29574.CDS.2052.
- Diphosphate + Xanthosine 5-phosphate ⇌ 5-Phospho-alpha-D-ribose 1-diphosphate + Xanthine in the cytosol. Xanthine phosphoribosyltransferase, reversible (EC 2.4.2.22, 2.4.2.8), encoded by g.29574.CDS.1085.
- H2O + NAD+ + Xanthine → H+ + NADH + Urate in the cytosol. Xanthine:NAD+ Oxidoreductase (EC 1.17.1.4), encoded by g.29574.CDS.2279 and g.29574.CDS.2674 and g.29574.CDS.2989.